Reactions with no subsystem in Corynebacteriumruchotii ATCC 14266
Subsystem of AGORA2 Corynebacteriumruchotii ATCC 14266, a genome-scale metabolic model of Corynebacteriumruchotii ATCC 14266, version 2.01. It holds 1 reaction.

1. bio1
   0.0030965 10-Formyltetrahydrofolate + 0.0030965 2-Demethylmenaquinone 8 + 0.0030965 5-Methyltetrahydrofolate + 0.0030965 acyl carrier protein + 0.025011 Peptidoglycan polymer (n subunits) + 0.0030965 Adenosylcobalamin + 0.42793 L-alanine + 0.0030965 S-Adenosyl-L-methionine + 0.2467 L-arginine + 0.20083 L-asparagine + 0.20083 L-aspartate + 40.1102 ATP + 0.0030965 calcium(2+) + 0.0030965 Chloride + 0.010648 cardiolipin (tetraoctadecanoyl, n-C18:0) + 0.010648 cardiolipin (14-methyl-hexadecanoyl, anteiso-C17) + 0.010648 cardiolipin (15-methyl-hexadecanoyl, iso-C17) + 0.0030965 Coenzyme A + 0.0030965 Co2+ + 0.084104 CTP + 0.0030965 Cu2+ + 0.076147 L-cysteine + 0.013745 dATP + 0.018294 dCTP + 0.018294 dGTP + DNA replication + 0.013745 dTTP + 0.0030965 Flavin adenine dinucleotide oxidized + 0.0030965 Fe2+ + 0.0030965 Fe3+ + 0.21909 L-glutamine + 0.21909 L-glutamate + 0.50987 Glycine + 0.001806 glycerol teichoic acid (n=45), linked, unsubstituted + 0.001806 glycerol teichoic acid (n=45), linked, D-ala substituted + 0.001806 glycerol teichoic acid (n=45), linked, glucose substituted + 0.0030965 Reduced glutathione + 0.13541 GTP + 35.5403 Water + 0.079264 L-histidine + 0.2418 L-isoleucine + 0.0030965 potassium + 0.37539 L-leucine + 0.28544 L-lysine + 0.1278 L-methionine + 0.0030965 magnesium + 0.0030965 Mn2+ + 0.0030965 Menaquinone 8 + 0.0030965 Nicotinamide adenine dinucleotide + 0.0030965 Nicotinamide adenine dinucleotide phosphate + 0.010648 phosphatidylethanolamine (dioctadecanoyl, n-C18:0) + 0.010648 Phosphatidylethanolamine (14-methyl-hexadecanoyl, anteiso-C17) + 0.010648 Phosphatidylethanolamine (15-methyl-hexadecanoyl, iso-C17) + 0.010648 Phosphatidylglycerol (dioctadecanoyl, n-C18:0) + 0.010648 Phosphatidylglycerol (14-methyl-hexadecanoyl, anteiso-C17) + 0.010648 Phosphatidylglycerol (15-methyl-hexadecanoyl, iso-C17) + 0.15452 L-phenylalanine + 0.0030965 Protoheme + 0.18435 L-proline + Protein biosynthesis + 0.0030965 Putrescine + 0.0030965 Pyridoxal 5-phosphate + 0.0030965 Ubiquinone-8 + 0.0030965 Riboflavin + RNA transcription + 0.17946 L-serine + 0.0030965 Siroheme + 0.0030965 sulfate + 0.0030965 Spermidine + 0.001885 minor teichoic acid (acetylgalactosamine glucose phosphate, n=30) + 0.0030965 5,6,7,8-Tetrahydrofolate + 0.0030965 Thiamine diphosphate + 0.21107 L-threonine + 0.047202 L-tryptophan + 0.12068 L-tyrosine + 0.025011 Undecaprenyl diphosphate + 0.090832 UTP + 0.35223 L-valine + 0.0030965 Zinc -> 0.025011 Peptidoglycan polymer (n-1 subunits) + 40 ADP + 0.0030965 apoprotein + Produced biomass + 0.0030965 Cobinamide + 0.0030965 5,6-Dimethylbenzimidazole + 40 proton + 39.9969 hydrogenphosphate + 0.4846 Diphosphate  (cytoplasm)